Tyrosine metabolism - Enterococcus durans
KEGG pathway edu00350
Organism: Enterococcus durans (Prokaryotes > Bacteria > Bacilli > Enterococcus)
Genes are placed on KEGG's reference pathway by orthology. The organism may not use every step.
Only part of this genome's gene assignments is listed here.
Class: Metabolism > Amino acid metabolism

Reactions:
Succinate semialdehyde => Succinate. Succinate semialdehyde + NAD+ + H2O <=> Succinate + NADH + H+ (R00713, EC 1.2.1.16). Catalysed by succinate-semialdehyde dehydrogenase / glutarate-semialdehyde dehydrogenase: gabD (LIU_02910).
Succinate semialdehyde => Succinate. Succinate semialdehyde + NADP+ + H2O <=> Succinate + NADPH + H+ (R00714, EC 1.2.1.16, 1.2.1.79). Catalysed by succinate-semialdehyde dehydrogenase / glutarate-semialdehyde dehydrogenase: gabD.
3,4-Dihydroxyphenylethyleneglycol <=> 3,4-Dihydroxymandelaldehyde. 3,4-Dihydroxyphenylethyleneglycol + NAD+ <=> 3,4-Dihydroxymandelaldehyde + NADH + H+ (R04880, EC 1.1.1.1). Catalysed by acetaldehyde dehydrogenase / alcohol dehydrogenase: LIU_00250.

Other genes on the map:
LIU_00045: tyrosine decarboxylase [K22330; EC 4.1.1.25]
